Pathway: Neuroactive ligand-receptor interaction - Semicossyphus pulcher (California sheephead)
KEGG pathway spul04080
Organism: Semicossyphus pulcher (California sheephead) (Eukaryotes > Animals > Fishes > other Teleostei)
Projected from a reference pathway through KEGG orthologs, so not all of it need apply to this organism.
Class: Environmental Information Processing > Signaling molecules and interaction

Interactions and regulation (reference wiring, genes placed by orthology):
Key: -> activation, -| inhibition, => induced expression, =| repressed expression, --- binding, -+- dissociation, ..> indirect effect, -/- lost interaction, ... state change.
Acetylcholine -> chrm2a group (chrm2a, chrm3a, chrm3b, chrm4a, chrm4b, chrm5a, chrm5b, 138612973 [CHRM2])
L-Adrenaline/L-Noradrenaline -> adra1ab group (adra1ab, adra1aa, adra1d, adra2a, adra2b, adrb1, adrb2a, adrb3a, 138588564 [ADRA2A], 138602198 [ADRA2B], 138598215 [ADRA2C], 138600905 [ADRB2])
Dopamine -> drd1a group (drd1a, drd1b, drd2l, drd2a, drd3, drd4-rs, drd4b, drd4a, 138594748 [DRD1], 138589372 [DRD2], 138593367 [DRD5])
138584961 [POMC] -> mc2r/mc4r
prss1 group (prss1, f2, plg, 138583800 [PRSS1_2_3], 138583801 [PRSS1_2_3], 138583802 [PRSS1_2_3], 138583803 [PRSS1_2_3], 138583804 [PRSS1_2_3], 138584486 [PRSS1_2_3], 138584488 [PRSS1_2_3], 138589292 [PRSS1_2_3], 138589842 [PRSS1_2_3], 138594916 [PRSS1_2_3], 138595042 [PRSS1_2_3], 138595043 [PRSS1_2_3], 138595044 [PRSS1_2_3], 138595045 [PRSS1_2_3], 138595046 [PRSS1_2_3], 138595047 [PRSS1_2_3], 138605935 [PRSS1_2_3], 138606427 [PRSS1_2_3], 138608456 [PRSS1_2_3], 138610956 [PRSS1_2_3], 138610262 [GZMA]) -> f2rl1.2 group (f2rl1.2, f2rl1.1, f2rl2, 138602414 [F2R], 138602171 [F2RL2], 138598634 [F2RL3])
uts2d/138590263 [UTS2] -> uts2r3 group (uts2r3, uts2r1, uts2r4, 138593817 [UTS2R])
avp -> avpr1aa/avpr2l/138599326 [AVPR1A]
Anandamide/2-Arachidonoylglycerol -> cnr1/cnr2/138591382 [CNR1]
calca/138613294 [CALC]/138599776 [IAPP] -> calcr group (calcr, calcrl2, calcrlb, 138592162 [CALCRL])
crhb group (crhb, ucn1, ucn3l, 138612019 [CRH]) -> crhr1/crhr2/138593317 [CRHR1]
Calcitonin -> calcr group
lypd6 -> chrna1 group (chrna1, chrna2b, chrna3, chrna5, chrna9a, chrna10a, chrnb1l, chrnb1, chrnb2, chrnb3a, chrnb4, chrnd, chrne, chrng, 138592437 [CHRNA1], 138603328 [CHRNA2], 138589291 [CHRNA4], 138597988 [CHRNA6], 138598423 [CHRNA9], 138597227 [CHRNA10], 138597867 [CHRNB2])
N-Acetylaspartylglutamate -> grin1a group (grin1a, grin1b, grin2aa, grin2bb, grin2ca, grin2db, grin2da, grin3a, grin3bb, 138604410 [GRIN2B], 138593270 [GRIN2C], 138590997 [GRIN3B])
4-Aminobutanoate -> gabra2a group (gabra2a, gabra3, gabra4, gabra6a, gabra6b, gabra1, gabra5, gabrb1, gabrb2a, gabrb3, gabrd, gabrg1, gabrg2, gabrzb, gabrp, 138597913 [GABRA], 138603699 [GABRA], 138595592 [GABRB], 138603698 [GABRB], 138603385 [GABRG], 138607171 [GABRG], 138595687 [GABRQ])
Acetylcholine -> chrna1 group
Serotonin -> htr1d group (htr1d, htr1b, htr1fa, htr1ab, htr1aa, htr2aa, htr2cl1, htr2b, htr5ab, htr6, htr7c, 138584983 [HTR1], 138584992 [HTR1], 138612667 [HTR1], 138594909 [HTR4], 138588454 [HTR7])
Histamine -> hrh1/hrh2a/hrh2b
nmu/nms -> nmur3 group (nmur3, nmur1a, 138588783 [NMUR1], 138612043 [NMUR1])
npvf -> npffr1l2 group (npffr1l2, npffr2a, 138595029 [NPFFR2], 138602103 [NPFFR2])
prlh2 -> prlh2r group (prlh2r, prlhr2a, 138597487 [PRLHR], 138602334 [PRLHR])
gnrh3/gnrh2 -> 138589639 [GNRHR] group (138589639 [GNRHR], 138605607 [GNRHR], 138606691 [GNRHR], 138608434 [GNRHR])
trh -> trhra group (trhra, trhrb, trhr2, 138590013 [TRHR])
gcgb/138603394 [GCG] -> gcgrb/gcgra/138593787 [GCGR]
gcgb/138603394 [GCG] -> 138593874 [GLP2R]
ATP/UTP/ADP -> p2rx2 group (p2rx2, p2rx3a, p2rx3b, p2rx4b, p2rx5, p2rx7, 138597468 [P2RX5])
L-Glutamate -> gria1a group (gria1a, gria2b, gria4a, gria4b, grik1a, grik2, grik3, grik4, grik5, grid2, grin1a, grin1b, grin2aa, grin2bb, grin2ca, grin2db, grin2da, grin3a, grin3bb, 138595638 [GRIA1], 138604883 [GRIA2], 138597507 [GRIK1], 138585378 [GRIK2], 138608329 [GRIK5], 138604410 [GRIN2B], 138593270 [GRIN2C], 138590997 [GRIN3B])
L-Aspartate -> gria1a group
L-Cysteate -> gria1a group
L-Homocysteic acid -> gria1a group
agt -> agtr1b/agtr2
apln -> aplnra/aplnr2/138602146 [APLNR]
npy/138583948 [NPY] -> npy8ar group (npy8ar, npy8br, npy2rl, 138588362 [NPY4R], 138595350 [GPR83])
npb/138603074 [NPB] -> npbwr2b
cga -> fshr
lhb/cga -> lhcgr/138588157 [LHCGR]
tshba/cga/138587954 [TSHB] -> tshr/138609588 [TSHR]
gpha2/gphb5/138601228 [GPHB5] -> tshr/138609588 [TSHR]
Melatonin -> mtnr1aa group (mtnr1aa, mtnr1al, mtnr1c, mtnr1bb, 138604589 [MTNR1B])
1-Acyl-sn-glycerol 3-phosphate -> lpar1 group (lpar1, lpar2b, lpar2a, lpar3, 138604679 [LPAR4])
ghrh -> ghrhrl
pth2 -> pth3r/pth1r/pth2ra
adcyap1b/138596130 [ADCYAP] -> adcyap1r1b/138611099 [ADCYAP1R1]
Glycine -> glra1 group (glra1, glra2, glra3, glrbb, 138604938 [GLRB])
beta-Alanine -> glra1 group
Taurine -> glra1 group
N-Arachidonyldopamine -> trpv1/138596882 [TRPV1]
nmbb/grp -> nmbr
kng1 -> bdkrb1/bdkrb2/138611295 [BDKRB2]
Bombesin -> nmbr
nts -> ntsr1
pdyn/138584961 [POMC] -> oprd1b group (oprd1b, oprd1a, oprk1, oprm1, oprl1, 138595728 [OPRK1])
Morphine -> oprd1b group
Endomorphin-1/Endomorphin-2 -> oprd1b group
Prostaglandin E2 -> ptger1a group (ptger1a, ptger1c, ptger2a, ptger3, ptger4b, ptger4a, ptger4c, 138603976 [PTGER1], 138607997 [PTGER4])
Sphingosine 1-phosphate/Sphinganine 1-phosphate -> s1pr1 group (s1pr1, s1pr2, s1pr4, s1pr5b, s1pr5a)
Leukotriene B4 -> ltb4r2b
vip -> ghrhr2 group (ghrhr2, vipr1b, ghrhrb, 138611534 [VIPR1], 138611965 [VIPR1])
N-Oleoyldopamine -> trpv1/138596882 [TRPV1]
Anandamide -> trpv1/138596882 [TRPV1]
Porphyrin -> tspo
Palmitoylethanolamide -> trpv1/138596882 [TRPV1]
c5 -> c5ar1
138608925 [CCK] -> cckbrb/cckar
oxt -> oxtra/oxtrb
sst1.1/sst5/138597421 [SST] -> sstr1a group (sstr1a, sstr1b, sstr3a, 138594645 [SSTR3], 138602641 [SSTR5])
hcrt -> hcrtr2
Prostaglandin F2alpha -> ptgfr
Prostaglandin I2 -> ptgir
Thromboxane A2 -> tbxa2r
rln3b group (rln3b, rln1, rln3a, insl5a, insl3) -> rxfp1 group (rxfp1, rxfp3.3a2, rxfp3.3a1, rxfp3, rxfp3.2b, rxfp3.3b, 138609532 [RXFP3], 138611990 [RXFP3])
L-Glutamate/L-Aspartate/L-Cysteate -> grm1b group (grm1b, grm1a, grm2b, grm2a, grm3, grm5b, grm5a, grm6b, grm6a, grm7, grm8a, grm8b, 138589487 [GRM7])
smtla/gh1 -> ghrb/ghra/138603557 [GHR]
Cortisol -> nr3c1/138597786 [NR3C1]
Triiodothyronine/Thyroxine -> thrb/138593428 [THRA]/138602993 [THRA]
edn1 -> ednraa/138600929 [EDNRA]
gal -> galr1b group (galr1b, galr1a, 138583588 [GALR1], 138589240 [GALR1])
spx/138612666 [SPX] -> galr1b group
tac1/138603197 [TAC4] -> tacr1b/tacr1a
tac1 -> tacr2
tac3a/tac3b -> tacr3a/tacr3l
Adenosine -> adora2aa group (adora2aa, adora2b, 138606012 [ADORA1], 138583551 [ADORA2A], 138602131 [ADORA2A], 138590807 [ADORA3])
ATP/UTP/ADP -> p2ry2.1 group (p2ry2.1, lpar6a, lpar6b, p2ry8, p2ry11, 138598505 [P2RY4], 138599413 [LPAR6], 138601025 [LPAR6], 138604679 [LPAR4])
Leukotriene C4/Leukotriene D4/Leukotriene E4 -> cysltr3/138598252 [CYSLTR1]
4-Aminobutanoate -> gabbr1a group (gabbr1a, gabbr2, gabbr1b, gpr156, 138584723 [GABBR])
138599772 [LEP] -> lepr
prl2/prl/138612661 [PRL] -> prlra
Progesterone -> pgrmc2/pgrmc1
Progesterone -> paqr9
Progesterone -> pgrmc2/pgrmc1

Genes:
138583800: trypsin-1 [K01312; EC 3.4.21.4]
138583801: trypsin-1-like [K01312; EC 3.4.21.4]
138583802: trypsin-1-like [K01312; EC 3.4.21.4]
138583803: trypsin-like [K01312; EC 3.4.21.4]
138583804: trypsin-1-like [K01312; EC 3.4.21.4]
138584486: trypsin-3-like [K01312; EC 3.4.21.4]
prss1 (138584487): (RefSeq) trypsin-1 [K01312; EC 3.4.21.4]
138584488: trypsin-3 [K01312; EC 3.4.21.4]
138589292: trypsin [K01312; EC 3.4.21.4]
138589842: trypsin-3 [K01312; EC 3.4.21.4]
138594916: kallikrein-8-like [K01312; EC 3.4.21.4]
138595042: serine protease 1-like [K01312; EC 3.4.21.4]
138595043: putative trypsin-6 [K01312; EC 3.4.21.4]
138595044: kallikrein-8-like [K01312; EC 3.4.21.4]
138595045: serine protease 1-like [K01312; EC 3.4.21.4]
138595046: anionic trypsin-2-like [K01312; EC 3.4.21.4]
138595047: putative trypsin-6 [K01312; EC 3.4.21.4]
138605935: trypsin-like [K01312; EC 3.4.21.4]
138606427: trypsin [K01312; EC 3.4.21.4]
138608456: trypsin-3-like isoform X1 [K01312; EC 3.4.21.4]
138610956: kallikrein-8-like [K01312; EC 3.4.21.4]
f2 (138603596): (RefSeq) prothrombin [K01313; EC 3.4.21.5]
plg (138613497): (RefSeq) plasminogen [K01315; EC 3.4.21.7]
138610262: granzyme A-like [K01352; EC 3.4.21.78]
kng1 (138608009): (RefSeq) kininogen-1 [K03898]
138602414: proteinase-activated receptor 1-like [K03914]
bdkrb1 (138591206): bradykinin receptor B2 [K03916]
bdkrb2 (138591621): bradykinin receptor B2 [K03916]
138611295: bradykinin receptor B2 [K03916]
138594332: complement C3-like [K03990]
138594415: complement C3-like [K03990]
138594431: complement C3-like [K03990]
138595419: complement C3-like [K03990]
c5 (138610048): (RefSeq) complement C5 [K03994]
c5ar1 (138597082): C5a anaphylatoxin chemotactic receptor 1 [K04010]
chrm2a (138599189): muscarinic acetylcholine receptor M2 [K04130]
138612973: muscarinic acetylcholine receptor M2 [K04130]
chrm3a (138588408): muscarinic acetylcholine receptor M3 [K04131]
chrm3b (138593440): muscarinic acetylcholine receptor M3 [K04131]
chrm4a (138603645): muscarinic acetylcholine receptor M4 [K04132]
chrm4b (138612600): muscarinic acetylcholine receptor M4 [K04132]
chrm5a (138591482): muscarinic acetylcholine receptor M5 [K04133]
chrm5b (138610738): muscarinic acetylcholine receptor M5 [K04133]
adra1ab (138605178): adrenergic receptor alpha-1A [K04135]
adra1aa (138610638): adrenergic receptor alpha-1A [K04135]
adra1d (138594818): adrenergic receptor alpha-1D [K04137]
138588564: adrenergic receptor alpha-2A [K04138]
adra2a (138594698): adrenergic receptor alpha-2A [K04138]
138602198: adrenergic receptor alpha-2B [K04139]
adra2b (138610087): adrenergic receptor alpha-2B [K04139]
138598215: alpha-2Db adrenergic receptor-like [K04140]
adrb1 (138593396): adrenergic receptor beta-1 [K04141]
adrb2a (138598746): adrenergic receptor beta-2 [K04142]
138600905: adrenergic receptor beta-2 [K04142]
adrb3a (138610716): adrenergic receptor beta-3 [K04143]
138594748: dopamine receptor D1 [K04144]
drd1a (138598269): dopamine receptor D1 [K04144]
drd1b (138602349): dopamine receptor D1 [K04144]
drd2l (138583926): dopamine receptor D2 [K04145]
138589372: dopamine receptor D2 [K04145]
drd2a (138596855): dopamine receptor D2 [K04145]
drd3 (138595754): dopamine receptor D3 [K04146]
drd4-rs (138599795): dopamine receptor D4 [K04147]
drd4b (138606828): dopamine receptor D4 [K04147]
drd4a (138613191): dopamine receptor D4 [K04147]
hrh1 (138606392): histamine receptor H1 [K04149]
hrh2a (138597796): histamine receptor H2 [K04150]
hrh2b (138600022): histamine receptor H2 [K04150]
138584983: 5-hydroxytryptamine receptor 1 [K04153]
138584992: 5-hydroxytryptamine receptor 1 [K04153]
htr1d (138591241): 5-hydroxytryptamine receptor 1 [K04153]
htr1b (138591329): 5-hydroxytryptamine receptor 1 [K04153]
htr1fa (138592311): 5-hydroxytryptamine receptor 1 [K04153]
htr1ab (138605172): 5-hydroxytryptamine receptor 1 [K04153]
htr1aa (138610359): 5-hydroxytryptamine receptor 1 [K04153]
138612667: 5-hydroxytryptamine receptor 1 [K04153]
htr2aa (138592750): 5-hydroxytryptamine receptor 2 [K04157]
htr2cl1 (138601001): 5-hydroxytryptamine receptor 2 [K04157]
htr2b (138607461): 5-hydroxytryptamine receptor 2 [K04157]
138594909: 5-hydroxytryptamine receptor 4 [K04160]
htr5ab (138596216): 5-hydroxytryptamine receptor 5 [K04161]
htr6 (138590385): 5-hydroxytryptamine receptor 6 [K04162]
138588454: 5-hydroxytryptamine receptor 7 [K04163]
htr7c (138610366): 5-hydroxytryptamine receptor 7 [K04163]
agtr1b (138596028): angiotensin II receptor type 1 [K04166]
agtr2 (138598672): angiotensin II receptor type 2 [K04167]
nmbr (138585112): neuromedin B receptor [K04168]
138602146: apelin receptor [K04174]
aplnra (138610331): apelin receptor [K04174]
aplnr2 (138613428): apelin receptor [K04174]
cckbrb (138592684): cholecystokinin A receptor [K04194]
cckar (138600395): cholecystokinin A receptor [K04194]
ednraa (138594610): endothelin receptor type A [K04197]
138600929: endothelin receptor type A [K04197]
mc2r (138583984): melanocortin 2 receptor [K04200]
mc4r (138595766): melanocortin 4 receptor [K04202]
npy8ar (138601973): neuropeptide Y receptor type 1 [K04204]
npy8br (138610190): neuropeptide Y receptor type 1 [K04204]
npy2rl (138600689): neuropeptide Y receptor Y2, like [K04205]
138588362: neuropeptide Y receptor type 4 [K04206]
138595350: G protein-coupled receptor 83 [K04210]
ntsr1 (138590274): neurotensin receptor 1 [K04211]
oprd1b (138583927): delta-type opioid receptor [K04213]
oprd1a (138608769): delta-type opioid receptor [K04213]
138595728: kappa-type opioid receptor [K04214]
oprk1 (138611354): kappa-type opioid receptor [K04214]
oprm1 (138588536): mu-type opioid receptor [K04215]
oprl1 (138589454): nociceptin receptor [K04216]
sstr1a (138591274): somatostatin receptor 1 [K04217]
sstr1b (138600547): somatostatin receptor 1 [K04217]
138594645: somatostatin receptor 3 [K04219]
sstr3a (138608278): somatostatin receptor 3 [K04219]
138602641: somatostatin receptor type 5-like [K04221]
tacr1b (138601978): tachykinin receptor 1 [K04222]
tacr1a (138610281): tachykinin receptor 1 [K04222]
tacr2 (138604441): tachykinin receptor 2 [K04223]
tacr3a (138594624): tachykinin receptor 3 [K04224]
tacr3l (138594693): tachykinin receptor 3 [K04224]
138599326: arginine vasopressin receptor 1A [K04226]
avpr1aa (138612548): arginine vasopressin receptor 1A [K04226]
avpr2l (138599336): arginine vasopressin receptor 2, like [K04228]
oxtra (138605476): oxytocin receptor [K04229]
oxtrb (138605712): oxytocin receptor [K04229]
138583588: galanin receptor 1 [K04230]
138589240: galanin receptor 1 [K04230]
galr1b (138591341): galanin receptor 1 [K04230]
galr1a (138609174): galanin receptor 1 [K04230]
f2rl1.2 (138602006): coagulation factor II (thrombin) receptor-like 1 [K04234]
f2rl1.1 (138602027): coagulation factor II (thrombin) receptor-like 1 [K04234]
138602171: coagulation factor II (thrombin) receptor-like 2 [K04235]
f2rl2 (138609969): coagulation factor II (thrombin) receptor-like 2 [K04235]
138598634: coagulation factor II (thrombin) receptor-like 3 [K04236]
hcrtr2 (138588970): hypocretin (orexin) receptor 2 [K04239]
npffr1l2 (138610387): neuropeptide FF receptor 1 [K04240]
uts2r3 (138584689): urotensin 2 receptor [K04241]
uts2r1 (138593758): urotensin 2 receptor [K04241]
138593817: urotensin 2 receptor [K04241]
uts2r4 (138594464): urotensin 2 receptor [K04241]
fshr (138593515): follicle stimulating hormone receptor [K04247]
138588157: lutropin-choriogonadotropic hormone receptor [K04248]
lhcgr (138588160): lutropin-choriogonadotropic hormone receptor [K04248]
138609588: thyrotropin receptor [K04249]
tshr (138610573): thyrotropin receptor [K04249]
ptger1a (138594295): prostaglandin E receptor 1 [K04258]
ptger1c (138603140): prostaglandin E receptor 1 [K04258]
138603976: prostaglandin E receptor 1 [K04258]
ptger2a (138603761): prostaglandin E receptor 2 [K04259]
ptger3 (138607391): prostaglandin E receptor 3 [K04260]
ptger4b (138602196): prostaglandin E receptor 4 [K04261]
138607997: prostaglandin E receptor 4 [K04261]
ptger4a (138610182): prostaglandin E receptor 4 [K04261]
ptger4c (138611637): prostaglandin E receptor 4 [K04261]
ptgfr (138607969): prostaglandin F receptor [K04262]
ptgir (138596676): prostacyclin receptor [K04263]
tbxa2r (138608035): thromboxane A2 receptor [K04264]
138606012: adenosine receptor A1-like [K04265]
138583551: adenosine receptor A2a [K04266]
138602131: adenosine receptor A2a [K04266]
adora2aa (138610194): adenosine receptor A2a [K04266]
adora2b (138604485): adenosine receptor A2b [K04267]
138590807: adenosine receptor A3 [K04268]
p2ry2.1 (138597114): P2Y purinoceptor 2 [K04269]
138598505: P2Y purinoceptor 4-like [K04271]
lpar6a (138597023): lysophosphatidic acid receptor 6 [K04273]
lpar6b (138597121): lysophosphatidic acid receptor 6 [K04273]
138599413: lysophosphatidic acid receptor 6 [K04273]
138601025: lysophosphatidic acid receptor 6 [K04273]
138604679: lysophosphatidic acid receptor 6-like [K04275]
cnr1 (138585399): cannabinoid receptor 1 [K04277]
138591382: cannabinoid receptor 1 [K04277]
cnr2 (138584559): cannabinoid receptor 2 [K04278]
138589639: putative gonadotropin-releasing hormone II receptor [K04280]
138605607: putative gonadotropin-releasing hormone II receptor [K04280]
138606691: gonadotropin-releasing hormone II receptor-like [K04280]
138608434: gonadotropin-releasing hormone II receptor-like [K04280]
trhra (138584335): thyrotropin-releasing hormone receptor [K04282]
138590013: thyrotropin-releasing hormone receptor [K04282]
trhrb (138609497): thyrotropin-releasing hormone receptor [K04282]
trhr2 (138612720): thyrotropin-releasing hormone receptor [K04282]
ghsra (138590902): growth hormone secretagogue receptor [K04284]
mtnr1aa (138594323): melatonin receptor type 1A [K04285]
mtnr1al (138598004): melatonin receptor type 1A [K04285]
mtnr1c (138598011): melatonin receptor type 1A [K04285]
mtnr1bb (138595734): melatonin receptor type 1B [K04286]
138604589: melatonin receptor type 1B [K04286]
s1pr1 (138606790): sphingosine 1-phosphate receptor 1 [K04288]
lpar1 (138605142): lysophosphatidic acid receptor 1 [K04289]
lpar2b (138594249): lysophosphatidic acid receptor 2 [K04291]
lpar2a (138603142): lysophosphatidic acid receptor 2 [K04291]
s1pr2 (138602528): sphingosine 1-phosphate receptor 2 [K04292]
s1pr4 (138607532): sphingosine 1-phosphate receptor 4 [K04293]
lpar3 (138607865): lysophosphatidic acid receptor 3 [K04294]
s1pr5b (138594684): sphingosine 1-phosphate receptor 5 [K04295]
s1pr5a (138604456): sphingosine 1-phosphate receptor 5 [K04295]
ltb4r2b (138611054): leukotriene B4 receptor 2 [K04297]
rxfp1 (138598469): relaxin family peptide receptor 1 [K04306]
prlh2r (138591218): prolactin releasing hormone receptor [K04314]
138597487: prolactin releasing hormone receptor [K04314]
138602334: prolactin releasing hormone receptor [K04314]
prlhr2a (138610869): prolactin releasing hormone receptor [K04314]
mchr1a (138595322): melanin-concentrating hormone receptor 1 [K04320]
mchr1b (138604449): melanin-concentrating hormone receptor 1 [K04320]
138598252: cysteinyl leukotriene receptor 1 [K04322]
cysltr3 (138600691): cysteinyl leukotriene receptor 1 [K04322]
calcr (138609026): calcitonin receptor [K04576]
calcrl2 (138589575): calcitonin receptor-like [K04577]
138592162: calcitonin receptor-like [K04577]
calcrlb (138603412): calcitonin receptor-like [K04577]
138593317: corticotropin releasing hormone receptor 1 [K04578]
crhr1 (138604145): corticotropin releasing hormone receptor 1 [K04578]
crhr2 (138611405): corticotropin releasing hormone receptor 2 [K04579]
138593874: glucagon-like peptide 2 receptor [K04582]
138593787: glucagon receptor [K04583]
gcgrb (138594569): glucagon receptor [K04583]
gcgra (138602912): glucagon receptor [K04583]
ghrhrl (138606897): growth hormone releasing hormone receptor [K04584]
pth3r (138593691): parathyroid hormone receptor 1 [K04585]
pth1r (138611837): parathyroid hormone receptor 1 [K04585]
pth2ra (138592659): parathyroid hormone receptor 2 [K04586]
adcyap1r1b (138606934): pituitary adenylate cyclase-activating polypeptide type I receptor [K04587]
138611099: pituitary adenylate cyclase-activating polypeptide type I receptor [K04587]
138603713: secretin receptor [K04588]
sctr (138608258): secretin receptor [K04588]
ghrhr2 (138593083): vasoactive intestinal peptide receptor 1 [K04589]
vipr1b (138595746): vasoactive intestinal peptide receptor 1 [K04589]
ghrhrb (138607313): vasoactive intestinal peptide receptor 1 [K04589]
138611534: vasoactive intestinal peptide receptor 1 [K04589]
138611965: vasoactive intestinal peptide receptor 1 [K04589]
grm1b (138591003): metabotropic glutamate receptor 1 [K04603]
grm1a (138612605): metabotropic glutamate receptor 1 [K04603]
grm5b (138596798): metabotropic glutamate receptor 5 [K04604]
grm5a (138605171): metabotropic glutamate receptor 5 [K04604]
grm2b (138605536): metabotropic glutamate receptor 2 [K04605]
grm2a (138605549): metabotropic glutamate receptor 2 [K04605]
grm3 (138612439): metabotropic glutamate receptor 3 [K04606]
grm6b (138605440): metabotropic glutamate receptor 6 [K04608]
grm6a (138608186): metabotropic glutamate receptor 6 [K04608]
138589487: metabotropic glutamate receptor 7 [K04609]
grm7 (138605337): metabotropic glutamate receptor 7 [K04609]
grm8a (138599223): metabotropic glutamate receptor 8 [K04610]
grm8b (138612773): metabotropic glutamate receptor 8 [K04610]
gabbr1a (138583694): gamma-aminobutyric acid type B receptor [K04615]
138584723: gamma-aminobutyric acid type B receptor [K04615]
gabbr2 (138608420): gamma-aminobutyric acid type B receptor [K04615]
gabbr1b (138609623): gamma-aminobutyric acid type B receptor [K04615]
gpr156 (138592685): gamma-aminobutyric acid type B receptor-like [K04617]
chrna1 (138588251): nicotinic acetylcholine receptor alpha-1 [K04803]
138592437: nicotinic acetylcholine receptor alpha-1 [K04803]
138603328: nicotinic acetylcholine receptor alpha-2 [K04804]
chrna2b (138613525): nicotinic acetylcholine receptor alpha-2 [K04804]
chrna3 (138598484): nicotinic acetylcholine receptor alpha-3 [K04805]
138589291: nicotinic acetylcholine receptor alpha-4 [K04806]
chrna5 (138593320): nicotinic acetylcholine receptor alpha-5 [K04807]
138597988: nicotinic acetylcholine receptor alpha-6 [K04808]
chrna9a (138595086): nicotinic acetylcholine receptor alpha-9 [K04810]
138598423: nicotinic acetylcholine receptor alpha-9 [K04810]
chrna10a (138596854): nicotinic acetylcholine receptor alpha-10 [K04811]
138597227: nicotinic acetylcholine receptor alpha-10 [K04811]
chrnb1l (138601153): nicotinic acetylcholine receptor beta-1 [K04812]
chrnb1 (138601154): nicotinic acetylcholine receptor beta-1 [K04812]
chrnb2 (138583619): nicotinic acetylcholine receptor beta-2 [K04813]
138597867: nicotinic acetylcholine receptor beta-2 [K04813]
chrnb3a (138597873): nicotinic acetylcholine receptor beta-3 [K04814]
chrnb4 (138597093): nicotinic acetylcholine receptor beta-4 [K04815]
chrnd (138595845): nicotinic acetylcholine receptor delta [K04816]
chrne (138601863): nicotinic acetylcholine receptor epsilon [K04817]
chrng (138611248): nicotinic acetylcholine receptor gamma [K04818]
138588783: neuromedin U receptor 1 [K05052]
nmur3 (138606356): neuromedin U receptor 1 [K05052]
nmur1a (138607764): neuromedin U receptor 1 [K05052]
138612043: neuromedin U receptor 1 [K05052]
mchr2b (138598727): melanin-concentrating hormone receptor 2 [K05054]
lepr (138607165): leptin receptor [K05062]
138603557: growth hormone receptor [K05080]
ghrb (138605089): growth hormone receptor b [K05080]
ghra (138609906): growth hormone receptor a [K05080]
prlra (138601940): prolactin receptor a [K05081]
gabra2a (138590898): gamma-aminobutyric acid receptor subunit alpha [K05175]
gabra3 (138595611): gamma-aminobutyric acid receptor subunit alpha [K05175]
gabra4 (138597752): gamma-aminobutyric acid receptor subunit alpha [K05175]
gabra6a (138597830): gamma-aminobutyric acid receptor subunit alpha [K05175]
138597913: gamma-aminobutyric acid receptor subunit alpha [K05175]
138603699: gamma-aminobutyric acid receptor subunit alpha [K05175]
gabra6b (138605639): gamma-aminobutyric acid receptor subunit alpha [K05175]
gabra1 (138605685): gamma-aminobutyric acid receptor subunit alpha [K05175]
gabra5 (138607881): gamma-aminobutyric acid receptor subunit alpha [K05175]
gabrb1 (138590905): gamma-aminobutyric acid receptor subunit beta [K05181]
138595592: gamma-aminobutyric acid receptor subunit beta [K05181]
gabrb2a (138598766): gamma-aminobutyric acid receptor subunit beta [K05181]
138603698: gamma-aminobutyric acid receptor subunit beta [K05181]
gabrb3 (138607882): gamma-aminobutyric acid receptor subunit beta [K05181]
gabrd (138589439): gamma-aminobutyric acid receptor subunit delta [K05184]
gabrg1 (138590876): gamma-aminobutyric acid receptor subunit gamma [K05186]
138603385: gamma-aminobutyric acid receptor subunit gamma [K05186]
gabrg2 (138605660): gamma-aminobutyric acid receptor subunit gamma [K05186]
138607171: gamma-aminobutyric acid receptor subunit gamma [K05186]
gabrzb (138588300): gamma-aminobutyric acid receptor subunit pi [K05189]
gabrp (138597926): gamma-aminobutyric acid receptor subunit pi [K05189]
138595687: gamma-aminobutyric acid receptor subunit theta [K05192]
glra1 (138598124): glycine receptor alpha-1 [K05193]
glra2 (138592389): glycine receptor alpha-2 [K05194]
glra3 (138594660): glycine receptor alpha-3 [K05195]
glrbb (138598021): glycine receptor beta [K05196]
138604938: glycine receptor beta [K05196]
138595638: glutamate receptor 1 [K05197]
gria1a (138598509): glutamate receptor 1 [K05197]
gria2b (138598226): glutamate receptor 2 [K05198]
138604883: glutamate receptor 2 [K05198]
gria4a (138597541): glutamate receptor 4 [K05200]
gria4b (138605473): glutamate receptor 4 [K05200]
grik1a (138596880): glutamate receptor, ionotropic kainate 1 [K05201]
138597507: glutamate receptor, ionotropic kainate 1 [K05201]
grik2 (138583559): glutamate receptor, ionotropic kainate 2 [K05202]
138585378: glutamate receptor, ionotropic kainate 2 [K05202]
grik3 (138583616): glutamate receptor, ionotropic kainate 3 [K05203]
grik4 (138596748): glutamate receptor, ionotropic kainate 4 [K05204]
grik5 (138584747): glutamate receptor, ionotropic kainate 5 [K05205]
138608329: glutamate receptor, ionotropic kainate 5 [K05205]
grid2 (138610179): glutamate receptor delta-2 subunit [K05207]
grin1a (138605046): glutamate receptor ionotropic, NMDA 1 [K05208]
grin1b (138609994): glutamate receptor ionotropic, NMDA 1 [K05208]
grin2aa (138604079): glutamate receptor ionotropic, NMDA 2A [K05209]
grin2bb (138594708): glutamate receptor ionotropic, NMDA 2B [K05210]
138604410: glutamate receptor ionotropic, NMDA 2B [K05210]
138593270: glutamate receptor ionotropic, NMDA 2C [K05211]
grin2ca (138604065): glutamate receptor ionotropic, NMDA 2C [K05211]
grin2db (138584185): glutamate receptor ionotropic, NMDA 2D [K05212]
grin2da (138608645): glutamate receptor ionotropic, NMDA 2D [K05212]
grin3a (138602362): glutamate receptor ionotropic, NMDA 3A [K05213]
138590997: glutamate receptor ionotropic, NMDA 3B [K05214]
grin3bb (138606786): glutamate receptor ionotropic, NMDA 3B [K05214]
p2rx2 (138610779): P2X purinoceptor 2 [K05216]
p2rx3a (138598310): P2X purinoceptor 3 [K05217]
p2rx3b (138604896): P2X purinoceptor 3 [K05217]
p2rx4b (138610538): P2X purinoceptor 4 [K05218]
p2rx5 (138596931): P2X purinoceptor 5 [K05219]
138597468: P2X purinoceptor 5 [K05219]
p2rx7 (138610447): P2X purinoceptor 7 [K05220]
138596882: transient receptor potential cation channel subfamily V member 1 [K05222]
trpv1 (138597384): transient receptor potential cation channel subfamily V member 1 [K05222]
nmbb (138593188): neuromedin B [K05223]
grp (138601767): gastrin-releasing peptide [K05224]
apln (138598657): apelin [K05225]
138608925: cholecystokinin-like isoform X1 [K05226]
138584961: pro-opiomelanocortin-like [K05228]
138583948: neuropeptide Y [K05232]
npy (138608966): neuropeptide Y [K05232]
nts (138613500): neurotensin [K05235]
sst1.1 (138597098): somatostatin [K05237]
138597421: somatostatin [K05237]
sst5 (138601082): somatostatin [K05237]
tac1 (138608500): tachykinin 1 [K05239]
tac3a (138589617): tachykinin 3 [K05240]
tac3b (138606456): tachykinin 3 [K05240]
138603197: tachykinin 4 [K05241]
avp (138610453): arginine vasopressin [K05242]
oxt (138610422): oxytocin-neurophysin 1 [K05243]
gal (138612783): galanin [K05244]
hcrt (138604342): hypocretin (orexin) neuropeptide [K05246]
138590263: urotensin 2 [K05248]
nmu (138606853): neuromedin U [K05249]
138587954: thyrotropin subunit beta [K05251]
tshba (138605916): thyrotropin subunit beta [K05251]
gnrh3 (138588416): gonadotropin-releasing hormone [K05252]
gnrh2 (138605503): gonadotropin-releasing hormone [K05252]
trh (138589996): thyrotropin-releasing hormone [K05253]
crhb (138595904): corticotropin-releasing hormone [K05256]
138612019: corticotropin-releasing hormone [K05256]
ucn3l (138599685): urocortin 2/3 [K05257]
gcgb (138592713): glucagon [K05259]
138603394: glucagon [K05259]
ghrh (138606443): growth hormone-releasing hormone [K05260]
138596130: pituitary adenylate cyclase-activating polypeptide [K05262]
adcyap1b (138611312): pituitary adenylate cyclase-activating polypeptide [K05262]
vip (138588645): vasoactive intestinal peptide [K05264]
mlnr (138597171): motilin receptor [K05266]
138603198: motilin receptor [K05266]
npb (138595204): preproneuropeptide B [K05267]
138603074: preproneuropeptide B [K05267]
prlh2 (138596172): prolactin-releasing peptide [K05269]
138599772: leptin [K05424]
smtla (138596989): somatolactin alpha [K05438]
gh1 (138604000): somatotropin [K05438]
prl2 (138599758): prolactin 2 [K05439]
prl (138602645): prolactin [K05439]
138612661: prolactin [K05439]
138593428: thyroid hormone receptor alpha-B isoform X1 [K05547]
138602993: thyroid hormone receptor alpha isoform X1 [K05547]
tspo (138605592): translocator protein [K05770]
138597786: glucocorticoid receptor-like isoform X1 [K05771]
nr3c1 (138598427): (RefSeq) glucocorticoid receptor isoform X1 [K05771]
138593367: D(5)-like dopamine receptor [K05840]
138599776: islet amyloid polypeptide [K08039]
thrb (138608436): (RefSeq) thyroid hormone receptor beta [K08362]
kiss1rb (138609861): KISS1 receptor [K08374]
kiss1ra (138611322): KISS1 receptor [K08374]
138595029: neuropeptide FF receptor 2 [K08375]
138602103: neuropeptide FF receptor 2 [K08375]
npffr2a (138610410): neuropeptide FF receptor 2 [K08375]
npbwr2b (138589982): neuropeptides B/W receptor 2 [K08377]
p2ry8 (138592681): P2Y purinoceptor 8 [K08386]
p2ry11 (138602975): P2Y purinoceptor 11 [K08387]
rxfp3.3a2 (138589264): relaxin family peptide receptor 3 [K08397]
rxfp3.3a1 (138590607): relaxin family peptide receptor 3 [K08397]
rxfp3 (138602217): relaxin family peptide receptor 3 [K08397]
rxfp3.2b (138607792): relaxin family peptide receptor 3 [K08397]
138609532: relaxin family peptide receptor 3 [K08397]
138611990: relaxin family peptide receptor 3 [K08397]
rxfp3.3b (138613238): relaxin family peptide receptor 3 [K08397]
lhb (138588205): lutropin subunit beta [K08521]
cga (138590965): glycoprotein hormones alpha chain [K08522]
agt (138588959): (RefSeq) angiotensinogen [K09821]
calca (138591709): calcitonin [K12332]
138613294: calcitonin [K12332]
pdyn (138590145): proenkephalin B (prodynorphin) [K15840]
edn1 (138609086): endothelin-1 [K16366]
pgrmc2 (138591749): (RefSeq) membrane-associated progesterone receptor component 2 [K17278]
pgrmc1 (138597003): (RefSeq) membrane-associated progesterone receptor component 1 [K17278]
rln3b (138594523): relaxin 3 [K22000]
rln1 (138602341): relaxin 3 [K22000]
rln3a (138603001): relaxin 3 [K22000]
insl5a (138607893): insulin-like 5 [K22001]
insl3 (138611222): insulin-like 5 [K22001]
ucn1 (138585397): urocortin [K23142]
pth2 (138591818): tuberoinfundibular peptide of 39 residues [K23143]
uts2d (138606864): urotensin-2B [K24267]
lypd6 (138603529): Ly-6/uPAR domain-containing protein 6 [K25367]
gpha2 (138601263): glycoprotein hormone alpha-2 [K25483]
gphb5 (138591159): glycoprotein hormone beta-5 [K25484]
138601228: glycoprotein hormone beta-5 [K25484]
nms (138591986): neuromedin S [K25690]
npvf (138609331): pro-FMRFamide-related neuropeptide VF [K25692]
spx (138599275): spexin [K25694]
138612666: spexin [K25694]
paqr9 (138600958): membrane progestin receptor epsilon [K26170]
ogfrl1 (138588435): opioid growth factor receptor [K27951]
ogfr (138590418): opioid growth factor receptor [K27951]
138605893: opioid growth factor receptor [K27951]
